Pathway: Two-component system - Mycoplasmopsis synoviae 53
KEGG pathway msy02020
Organism: Mycoplasmopsis synoviae 53 (Prokaryotes > Bacteria > Mycoplasmatota > Mycoplasmopsis)
Derived from the reference map by orthology, which does not show that the pathway is active here.
Class: Environmental Information Processing > Signal transduction

Two-component signal transduction systems enable bacteria to sense, respond, and adapt to changes in their environment or in their intracellular state. Each two-component system consists of a sensor protein-histidine kinase (HK) and a response regulator (RR). In the prototypical two-component pathway, the sensor HK phosphorylates its own conserved His residue in response to a signal(s) in the environment. Subsequently, the phosphoryl group of HK is transferred onto a specific Asp residue on the RR. The activated RR can then effect changes in cellular physiology, often by regulating gene expression. Two-component pathways thus often enable cells to sense and respond to stimuli by inducing changes in transcription.

Genes
* dnaA (MS53_0001): chromosomal replication initiator protein [K02313]
